# Protein translocation > nucleus > nucleocytoplasmic transport > cargo receptor activities > transport karyopherin (TNPO3)

Organism: Chlamydomonas reinhardtii
Source: MapMan bin assignment (PLAZA 5.0)

Genes assigned to this bin (1):
- CHLRE_02g097250v5 (uncharacterized protein)

Identifier: 23.5.1.2.15
Parent bin: Protein translocation > nucleus > nucleocytoplasmic transport > cargo receptor activities
